One subsystem of EMBL GEMs Microbulbifer yueqingensis CGMCC 1 10658, a genome-scale metabolic model of Microbulbifer yueqingensis CGMCC 1 10658: 9 reactions and 11 genes.
The model file names no subsystems; reactions are grouped by the subsystem or pathway that their identifiers have in BiGG, VMH, KEGG or MetaCyc, so a group may be only a fragment of its pathway.

1. D-serine dehydrogenase
   NADP+ + D-Serine <=> 2-Aminomalonate semialdehyde + H+ + NADPH  (cytosol)
   Genes: WP_091510542.1

2. L-serine dehydrogenase, EC 1.1.1.276
   NADP+ + L-Serine <=> 2-Aminomalonate semialdehyde + H+ + NADPH  (cytosol)
   Genes: WP_091510542.1

3. Phosphoglycerate dehydrogenase, EC 1.1.1.95
   3-Phospho-D-glycerate + NAD+ => 3-Phosphohydroxypyruvate + H+ + NADH  (cytosol)
   Genes: WP_091515551.1

4. Phosphoserine transaminase, EC 2.6.1.52
   3-Phosphohydroxypyruvate + L-Glutamate => 2-Oxoglutarate + O-Phospho-L-serine  (cytosol)
   Genes: WP_091506390.1

5. Phosphoserine phosphatase (L-serine), EC 3.1.3.3
   H2O + O-Phospho-L-serine => Phosphate + L-Serine  (cytosol)
   Genes: WP_091510769.1 or WP_091514803.1 or WP_091515348.1

6. Glycine hydroxymethyltransferase, reversible, EC 2.1.2.1
   L-Serine + 5,6,7,8-Tetrahydrofolate <=> Glycine + H2O + 5,10-Methylenetetrahydrofolate  (cytosol)
   Genes: WP_091510304.1

7. Glycine C-acetyltransferase, EC 2.3.1.37
   Acetyl-CoA + Glycine <=> L-2-Amino-3-oxobutanoate + CoA  (cytosol)
   Genes: WP_091507066.1

8. L-serine deaminase, EC 4.3.1.19
   L-Serine => Ammonium + Pyruvate  (cytosol)
   Genes: WP_091510820.1 or WP_091511563.1

9. L-threonine dehydrogenase, EC 1.1.1.103
   NAD+ + L-Threonine => L-2-Amino-3-oxobutanoate + H+ + NADH  (cytosol)
   Genes: WP_091507069.1

Subsystem: Glycine and Serine Metabolism